Cysteine biosynthesis in Halogeometricum borinquense DSM 11551

Genome GCF_000172995.2 (Euryarchaeota); 4 of 8 orthologous groups present.

- CysH, Phosphoadenylyl sulfate (PAPS) reductase (COG0175; EC 1.8.4.8): HBOR_RS10945 (WP_006056716.1, 317 aa), HBOR_RS10950 (WP_006056715.1, 323 aa)
  [thioredoxin]-disulfide + sulfite + adenosine 3',5'-bisphosphate + 2 H(+) = [thioredoxin]-dithiol + 3'-phosphoadenylyl sulfate
- CysI, Sulfite reductase beta subunit (hemoprotein) (COG0155; EC 1.8.1.2): HBOR_RS02140 (WP_006055386.1, 590 aa), HBOR_RS18220 (WP_006053350.1, 568 aa)
  hydrogen sulfide + 3 NADP(+) + 3 H2O = sulfite + 3 NADPH + 4 H(+)
- CysE, Serine acetyltransferase (COG1045; EC 2.3.1.30): HBOR_RS15750 (WP_006056139.1, 287 aa)
  L-serine + acetyl-CoA = O-acetyl-L-serine + CoA
- CysK, Cysteine synthase (COG0031; EC 2.5.1.47): HBOR_RS07545 (WP_006054365.1, 340 aa), HBOR_RS08680 (WP_006054911.1, 326 aa)
  O-acetyl-L-serine + hydrogen sulfide = L-cysteine + acetate
Not found in this genome: CysN (COG2895), MET3 (COG2046), CysC (COG0529), CysJ (COG0369)
